# Inositol phosphate metabolism - Pseudomonas serboccidentalis
KEGG pathway plis00562
Organism: Pseudomonas serboccidentalis (Prokaryotes > Bacteria > other Gammaproteobacteria > Pseudomonas)
The steps and any description are KEGG's general ones. This genome's genes are matched to them by orthology.
Only part of this genome's gene assignments is listed here.
Class: Metabolism > Carbohydrate metabolism

[Reactions]
* 1D-myo-Inositol 3-phosphate => myo-Inositol. 1D-myo-Inositol 3-phosphate + H2O <=> myo-Inositol + Orthophosphate (R01187, EC 3.1.3.25). Catalysed by myo-inositol-1(or 4)-monophosphatase: suhB (NN484_25090).
* Inositol 1-phosphate => myo-Inositol. Inositol 1-phosphate + H2O <=> myo-Inositol + Orthophosphate (R01185, EC 3.1.3.25). Catalysed by myo-inositol-1(or 4)-monophosphatase: suhB.
* Glycerone phosphate => D-Glyceraldehyde 3-phosphate. D-Glyceraldehyde 3-phosphate <=> Glycerone phosphate (R01015, EC 5.3.1.1). Catalysed by triosephosphate isomerase (TIM): tpiA (NN484_00455).
* myo-Inositol 4-phosphate => myo-Inositol. myo-Inositol 4-phosphate + H2O <=> myo-Inositol + Orthophosphate (R01186, EC 3.1.3.25). Catalysed by myo-inositol-1(or 4)-monophosphatase: suhB.
